Fructose and mannose metabolism - Eumetopias jubatus (Steller sea lion)
KEGG pathway eju00051
Organism: Eumetopias jubatus (Steller sea lion) (Eukaryotes > Animals > Mammals > Carnivora)
The steps and any description are KEGG's general ones. This genome's genes are matched to them by orthology.
Class: Metabolism > Carbohydrate metabolism

## GDP-Man biosynthesis, Man => GDP-Man (module M01015, complete in this genome)
(1) D-Mannose => D-Mannose 6-phosphate. ATP + D-Mannose <=> ADP + D-Mannose 6-phosphate (R01326, EC 2.7.1.1). Catalysed by hexokinase: HK3 (114208634), HK1 (114214114), HKDC1 (114214160), HK2 (114218963).
(2) D-Mannose 6-phosphate <=> D-Mannose 1-phosphate (R01818, EC 5.4.2.8). Catalysed by phosphomannomutase: PMM1 (114218361), PMM2 (114219844).
(3) D-Mannose 1-phosphate => GDP-mannose. GTP + D-Mannose 1-phosphate <=> Diphosphate + GDP-mannose (R00885, EC 2.7.7.13). Catalysed by mannose-1-phosphate guanylyltransferase: GMPPA (114200189), GMPPB (114224997).

## GDP-L-Fuc biosynthesis, GDP-Man => GDP-L-Fuc (module M01016, complete in this genome)
(1) GDP-mannose => GDP-4-dehydro-6-deoxy-D-mannose. GDP-mannose <=> GDP-4-dehydro-6-deoxy-D-mannose + H2O (R00888, EC 4.2.1.47). Catalysed by GDPmannose 4,6-dehydratase: 114202720, 114223892.
(2) GDP-4-dehydro-6-deoxy-D-mannose => GDP-L-fucose. GDP-L-fucose + NADP+ <=> GDP-4-dehydro-6-deoxy-D-mannose + NADPH + H+ (R05692, EC 1.1.1.271). Catalysed by GDP-L-fucose synthase: GFUS (114201061).

## Further reactions
D-Fructose 6-phosphate <=> D-Mannose 6-phosphate. D-Mannose 6-phosphate <=> D-Fructose 6-phosphate (R00772, EC 5.3.1.8). Catalysed by mannose-6-phosphate isomerase: MPI (114206373).
D-Fructose => D-Fructose 6-phosphate. ATP + D-Fructose <=> ADP + D-Fructose 6-phosphate (R00760, EC 2.7.1.1). Catalysed by hexokinase: HK3, HK1, HKDC1, HK2.
D-Fructose 6-phosphate => D-Fructose 1,6-bisphosphate. ATP + D-Fructose 6-phosphate <=> ADP + D-Fructose 1,6-bisphosphate (R00756, EC 2.7.1.11). Catalysed by 6-phosphofructokinase 1: PFKP (114217731), PFKM (114224062), PFKL (114226395).
D-Fructose 1,6-bisphosphate => D-Fructose 6-phosphate. D-Fructose 1,6-bisphosphate + H2O <=> D-Fructose 6-phosphate + Orthophosphate (R00762, EC 3.1.3.11). Catalysed by fructose-1,6-bisphosphatase I: FBP1 (114223354), FBP2 (114223384).
D-Fructose 1,6-bisphosphate <=> D-Glyceraldehyde 3-phosphate. D-Fructose 1,6-bisphosphate <=> Glycerone phosphate + D-Glyceraldehyde 3-phosphate (R01068, EC 4.1.2.13). Catalysed by fructose-bisphosphate aldolase, class I: ALDOB (114213461), ALDOC (114213838), ALDOA (114214377).
D-Glyceraldehyde 3-phosphate <=> Glycerone phosphate (R01015, EC 5.3.1.1). Catalysed by triosephosphate isomerase (TIM): TPI1 (114222464).
beta-D-Fructose 2,6-bisphosphate => D-Fructose 6-phosphate. beta-D-Fructose 2,6-bisphosphate + H2O <=> D-Fructose 6-phosphate + Orthophosphate (R00763, EC 3.1.3.46). Catalysed by 6-phosphofructo-2-kinase / fructose-2,6-biphosphatase 3: PFKFB3 (114217738); fructose-2,6-bisphosphatase: TIGAR (114222619); 6-phosphofructo-2-kinase / fructose-2,6-biphosphatase 1: PFKFB1 (114200781); 6-phosphofructo-2-kinase / fructose-2,6-biphosphatase 2: PFKFB2 (114221877); 6-phosphofructo-2-kinase / fructose-2,6-biphosphatase 4: PFKFB4 (114225021).
D-Fructose => D-Fructose 1-phosphate. ATP + D-Fructose <=> ADP + D-Fructose 1-phosphate (R00866, EC 2.7.1.3). Catalysed by ketohexokinase: KHK (114205994).
D-Fructose 1-phosphate <=> Glycerone phosphate + D-Glyceraldehyde (R02568, EC 4.1.2.13). Catalysed by fructose-bisphosphate aldolase, class I: ALDOB, ALDOC, ALDOA.
D-Glyceraldehyde => D-Glyceraldehyde 3-phosphate. ATP + D-Glyceraldehyde <=> ADP + D-Glyceraldehyde 3-phosphate (R01059, EC 2.7.1.28). Catalysed by triose/dihydroxyacetone kinase / FAD-AMP lyase (cyclizing): TKFC (114220283).
beta-D-Fructose 2,6-bisphosphate => beta-D-Fructose 6-phosphate. beta-D-Fructose 2,6-bisphosphate + H2O <=> beta-D-Fructose 6-phosphate + Orthophosphate (R02731, EC 3.1.3.46). Catalysed by 6-phosphofructo-2-kinase / fructose-2,6-biphosphatase 3: PFKFB3; fructose-2,6-bisphosphatase: TIGAR.
D-Sorbitol <=> D-Fructose. D-Sorbitol + NAD+ <=> D-Fructose + NADH + H+ (R00875, EC 1.1.1.14). Catalysed by L-iditol 2-dehydrogenase: SORD (114226554).
D-Sorbitol <=> alpha-D-Glucose. D-Sorbitol + NADP+ <=> alpha-D-Glucose + NADPH + H+ (R01787, EC 1.1.1.21). Catalysed by aldehyde reductase: AKR1B1 (114211714).
L-Fucose => L-Fucose 1-phosphate. ATP + L-Fucose <=> ADP + L-Fucose 1-phosphate (R03161, EC 2.7.1.52). Catalysed by fucokinase: FCSK (114200381).
L-Fucose 1-phosphate <=> GDP-L-fucose. GTP + L-Fucose 1-phosphate <=> Diphosphate + GDP-L-fucose (R01951, EC 2.7.7.30). Catalysed by fucose-1-phosphate guanylyltransferase: FPGT (114208463).
L-Fucose => L-Fucono-1,5-lactone. L-Fucose + NAD+ <=> L-Fucono-1,5-lactone + NADH + H+ (R08926, EC 1.1.1.122). Catalysed by D-threo-aldose 1-dehydrogenase: HSD17B14 (114199636).
L-Fuconate => 2-Dehydro-3-deoxy-L-fuconate. L-Fuconate <=> 2-Dehydro-3-deoxy-L-fuconate + H2O (R03688, EC 4.2.1.68). Catalysed by L-fuconate dehydratase: ENOSF1 (114201686).
alpha-L-Fucopyranose <=> beta-L-Fucopyranose (R10764, EC 5.1.3.29). Catalysed by L-fucose mutarotase: FUOM (114221829).

## Modules complete in this genome
GDP-L-Fuc biosynthesis, GDP-Man => GDP-L-Fuc (M01016)
GDP-Man biosynthesis, Man => GDP-Man (M01015)
GDP-Man biosynthesis, Fru-6P => GDP-Man (M01000)
